Organism: Tessaracoccus antarcticus. Proteins placed by automatic annotation (unreviewed entries).

Sub-pathway: 1,4-dihydroxy-2-naphthoate from chorismate
Step 2 of 7: 2-succinyl-5-enolpyruvyl-6-hydroxy-3-cyclohexene-1-carboxylic-acid synthase (EC 2.2.1.9). Genes: menD (EAX62_13500, A0A3M0G0S2)
  isochorismate + 2-oxoglutarate + H(+) = 5-enolpyruvoyl-6-hydroxy-2-succinyl-cyclohex-3-ene-1-carboxylate + CO2 [RHEA:25593]
Step 4 of 7: o-succinylbenzoate synthase (EC 4.2.1.113). Genes: menC (EAX62_13495, A0A3M0G2T9)
  (1R,6R)-6-hydroxy-2-succinyl-cyclohexa-2,4-diene-1-carboxylate = 2-succinylbenzoate + H2O [RHEA:10196]
Step 6 of 7: 1,4-dihydroxy-2-naphthoyl-CoA synthase (EC 4.1.3.36). Genes: menB (EAX62_04900, A0A3M0GGT6)
  2-succinylbenzoyl-CoA + H(+) = 1,4-dihydroxy-2-naphthoyl-CoA + H2O [RHEA:26562]

Pathway: 1,4-dihydroxy-2-naphthoate biosynthesis (quinol/quinone metabolism) in Tessaracoccus antarcticus.
